One subsystem of EMBL GEMs Pedobacter heparinus DSM 2366, a genome-scale metabolic model of Pedobacter heparinus DSM 2366: 5 reactions and 11 genes.
The model file names no subsystems; reactions are grouped by the subsystem or pathway that their identifiers have in BiGG, VMH, KEGG or MetaCyc, so a group may be only a fragment of its pathway.

1. Glycerol-3-phosphate dehydrogenase (FAD), EC 1.1.99.5
   FAD + Glycerol 3-phosphate -> Dihydroxyacetone phosphate + FADH2  (cytosol)
   Genes: WP_012780744.1

2. Isobutyryl-CoA mutase, EC 5.4.99.13
   Butanoyl-CoA <-> Isobutyryl-CoA  (cytosol)
   Genes: WP_015809407.1 and WP_015810038.1

3. Inositol 2-dehydrogenase, EC 1.1.1.18
   Myo-Inositol + NAD+ -> H+ + NADH + 2-Inosose  (cytosol)
   Genes: WP_012780526.1 or WP_015807434.1 or WP_015808020.1

4. 3-oxoacid CoA-transferase (Succinyl-CoA: acetoacetate), EC 2.8.3.5
   Acetoacetate + Succinyl-CoA -> Acetoacetyl-CoA + Succinate  (cytosol)
   Genes: WP_015808725.1 or WP_015808726.1 or (WP_015808725.1 and WP_015808726.1)

5. Fumarate reductase / succinate dehydrogenase (irreversible) (periplasmic, membrane potential dissipating)
   Menaquinone 8 [cytosol] + Succinate [cytosol] + 2 H+ [periplasm] -> Fumarate [cytosol] + 2 H+ [cytosol] + Menaquinol 8 [cytosol]
   Genes: WP_012780390.1 and WP_012780391.1 and WP_036675072.1

Genes: WP_012780390.1, WP_012780391.1, WP_036675072.1, WP_012780744.1, WP_015809407.1, WP_015810038.1, WP_012780526.1, WP_015807434.1, WP_015808020.1, WP_015808725.1, WP_015808726.1

Subsystem: Central Metabolism